# Photosynthesis > calvin cycle > glyceraldehyde 3-phosphate dehydrogenase

Organism: Triticum turgidum
Source: MapMan bin assignment (PLAZA 5.0)

Genes assigned to this bin (3):
- TRITD4Bv1G183630
- TRITD5Av1G238640
- TRITD2Bv1G162160

Identifier: 1.2.3
Parent bin: Photosynthesis > calvin cycle
